# Vesicle trafficking > post-Golgi trafficking > clathrin coated vesicle (CCV) machinery > AP-2 cargo adaptor complex > large subunit beta (AP1/2B)

Organism: Eucalyptus grandis
Source: MapMan bin assignment (PLAZA 5.0)

Genes assigned to this bin (1):
- LOC104441729 (beta-adaptin-like protein C)

Identifier: 22.3.1.3.2
Parent bin: Vesicle trafficking > post-Golgi trafficking > clathrin coated vesicle (CCV) machinery > AP-2 cargo adaptor complex
